EMBL GEMs Paraburkholderia sprentiae WSM5005: NAD Metabolism
Organism: Paraburkholderia sprentiae WSM5005
5 reactions and 5 genes.
The model file names no subsystems; reactions are grouped by the subsystem or pathway that their identifiers have in BiGG, VMH, KEGG or MetaCyc, so a group may be only a fragment of its pathway.

1. Nicotinate-mononucleotide adenylyltransferase (NADS2), EC 6.3.5.1
   ATP + Deamino-NAD+ + L-Glutamine + H2O → AMP + L-Glutamate + H+ + NAD+ + Diphosphate  (cytosol)
   Genes: WP_027194821.1 or WP_027197048.1 or WP_027199708.1

2. NMN synthetase (NMNS), EC 2.4.2.12
   H+ + Nicotinamide + 5-Phospho-alpha-D-ribose 1-diphosphate → NMN + Diphosphate  (cytosol)
   Genes: WP_027196276.1

3. Nicotinamide ribonucleotide phosphohydrolase (NMNHYD), EC 3.1.3.5
   H2O + NMN → Phosphate + N Ribosylnicotinamide C11H15N2O5  (cytosol)
   Genes: WP_027199664.1

4. Nicotinate D-ribonucleotide synthase (ATP) (NICRNS), EC 2.7.1.173
   ATP + Nicotinate D-ribonucleoside → ADP + H+ + Nicotinate D-ribonucleotide  (cytosol)
   Genes: WP_027199664.1

5. 5'-nucleotidase (NT5C), EC 3.1.3.5
   H2O + Nicotinate D-ribonucleotide → Phosphate + Nicotinate D-ribonucleoside  (cytosol)